Thiamine diphosphate biosynthesis in Obba rivulosa

Class: Cofactor biosynthesis. Proteins placed by automatic annotation (unreviewed entries).

Sub-pathway: thiamine diphosphate from thiamine
Step 1 of 1: thiamine diphosphokinase (EC 2.7.6.2). Genes: OBBRIDRAFT_823545 (A0A8E2DRQ7)
  thiamine + ATP = thiamine diphosphate + AMP + H(+) [RHEA:11576]

Sub-pathway: thiamine phosphate from 4-amino-2-methyl-5-diphosphomethylpyrimidine and 4-methyl-5-(2-phosphoethyl)-thiazole
Step 1 of 1: thiamine phosphate synthase (EC 2.5.1.3); hydroxyethylthiazole kinase (EC 2.7.1.50). Genes: OBBRIDRAFT_790562 (A0A8E2B3C4)
  2-[(2R,5Z)-2-carboxy-4-methylthiazol-5(2H)-ylidene]ethyl phosphate + 4-amino-2-methyl-5-(diphosphooxymethyl)pyrimidine + 2 H(+) = thiamine phosphate + CO2 + diphosphate [RHEA:47844]
  2-(2-carboxy-4-methylthiazol-5-yl)ethyl phosphate + 4-amino-2-methyl-5-(diphosphooxymethyl)pyrimidine + 2 H(+) = thiamine phosphate + CO2 + diphosphate [RHEA:47848]
  4-methyl-5-(2-phosphooxyethyl)-thiazole + 4-amino-2-methyl-5-(diphosphooxymethyl)pyrimidine + H(+) = thiamine phosphate + diphosphate [RHEA:22328]
  5-(2-hydroxyethyl)-4-methylthiazole + ATP = 4-methyl-5-(2-phosphooxyethyl)-thiazole + ADP + H(+) [RHEA:24212]
